Organism: Grimontia hollisae CIP 101886
Category: Metabolite Pathway / Metabolic
Propagated by homology from SMP0002039

Description:
The process of oleic acid B-oxidation starts with a 2-trans,5-cis-tetradecadienoyl-CoA that can be either be processed by an enoyl-CoA hydratase by interacting with a water molecules resulting in a 3-hydroxy-5-cis-tetradecenoyl-CoA, which can be oxidized in the fatty acid beta-oxidation. On the other hand 2-trans,5-cis-tetradecadienoyl-CoA can become a 3-trans,5-cis-tetradecadienoyl-CoA through a isomerase. This results interact with a water molecule through a acyl-CoA thioesterase resulting in a hydrogen ion, a coenzyme A and a 3,5-tetradecadienoate

Proteins:
Fatty acid oxidation complex subunit alpha

Genes in the diagram:
fadJ, VHA_003090

Compounds and other labels in the diagram:
2-trans,5-cis-tetradecadienoyl-CoA; 3,5-tetradecadienoate; 3,5-Tetradecadienoyl-CoA; 3-hydroxy-5-cis-tetradecenoyl-CoA; 4-hydroxybenzoyl-CoA; Coenzyme A; Fatty acid; Hydrogen Ion; Water

Pathway: Oleic Acid Oxidation (SMP0466921)